EMBL GEMs Afipia broomeae ATCC 49717: Reactions with no subsystem
Organism: Afipia broomeae ATCC 49717
18 reactions and 12 genes.

reaction | equation | compartment | EC | gene rule | PMID
Alcohol dehydrogenase (propanol) | NAD+ + 1-Propanol <-> H+ + NADH + Propanal | cytosol | 1.1.1.202 | WP_006019520.1 | -
Arsenate reductase (thioredoxin) | Arsenate + Reduced thioredoxin -> Arsenite + H2O + Oxidized thioredoxin | cytosol | 1.20.4.4 | WP_006022858.1 | -
3 hydroxyacyl CoA dehydratase  3 hydroxydodecanoyl CoA | (S)-3-Hydroxydodecanoyl-CoA <-> H2O + Trans Dodec 2 enoyl CoA | cytosol | - | WP_006019523.1 or WP_006020551.1 | -
Glutaredoxin reductase | Glutaredoxin (oxidized) + 2 Reduced glutathione -> Glutaredoxin (reduced) + Oxidized glutathione | cytosol | 1.8.4.2 | WP_006021337.1 or WP_006022441.1 | -
SCYSSL | 2 Reduced glutathione + S-Sulfo-L-cysteine <-> L-Cysteine + Oxidized glutathione + H+ + Sulfite | cytosol | - | - | -
Biomass reaction | 0.000215957 10-Formyltetrahydrofolate + 0.497466 L-Alanine + 0.000215957 S-Adenosyl-L-methionine + 0.286451 L-Arginine + 0.233442 L-Asparagine + 0.233442 L-Aspartate + 52.4155 ATP + 0.00504062 Calcium + 0.00504062 Chloride + 0.000557809 CoA + 9.68419e-05 Co2+ + 0.129292 CTP + 0.000686609 Cu2+ + 0.0886878 L-Cysteine + 0.0253397 DATP + 0.0261638 DCTP + 0.0261638 DGTP + 0.0253397 DTTP + 0.000215957 FAD + 0.00650293 Fe2+ + 0.00756142 Fe3+ + 0.254849 L-Glutamine + 0.254849 L-Glutamate + 0.59329 Glycine + 0.208303 GTP + 47.0666 H2O + 0.0917461 L-Histidine + 0.281354 L-Isoleucine + 0.189029 Potassium + 0.436303 L-Leucine + 0.332324 L-Lysine + 0.148832 L-Methionine + 0.00840103 Magnesium + 0.000215957 5,10-Methylenetetrahydrofolate + 0.000669178 Mn2+ + 9.68419e-05 Menaquinol 8 + 0.00177318 NAD+ + 0.000432883 NADP+ + 0.179414 L-Phenylalanine + 0.214074 L-Proline + 0.000215957 Pyridoxal 5'-phosphate + 0.000215957 Riboflavin + 0.208977 L-Serine + 0.004201 Sulfate + 0.000215957 5,6,7,8-Tetrahydrofolate + 0.000215957 Thiamine diphosphate + 0.245675 L-Threonine + 0.0550478 L-Tryptophan + 0.133541 L-Tyrosine + 0.0968419 Undecaprenyl-diphospho-N-acetylmuramoyl-(N-acetylglucosamine)-L-ala-D-glu-meso-2,6-diaminopimeloyl-D-ala-D-ala + 0.139553 UTP + 0.409798 L-Valine + 0.000330231 Zinc -> 52.2462 ADP + 52.2462 H+ + 52.242 Phosphate + 0.749462 Diphosphate | cytosol | - | - | -
3 hydroxyacyl CoA dehydrogenase  acetoacetyl CoA | Acetoacetyl-CoA + H+ + NADH <-> NAD+ + S 3 Hydroxybutyryl CoA | cytosol | - | WP_006018795.1 | -
3 hydroxyacyl CoA dehydratase  3 hydroxybutanoyl CoA | S 3 Hydroxybutyryl CoA <-> Crotonoyl-CoA + H2O | cytosol | - | WP_006019523.1 or WP_006020551.1 | -
3-ketoacyl-CoA thiolase | 3-Oxohexanoyl-CoA + CoA -> Acetyl-CoA + Butanoyl-CoA | cytosol | 2.3.1.9 | WP_006020190.1 or WP_006022297.1 or WP_006022800.1 | -
Hydroxymethylglutaryl CoA synthase (ir) | Acetoacetyl-CoA + Acetyl-CoA + H2O -> CoA + H+ + Hydroxymethylglutaryl CoA | cytosol | 2.3.3.10 | - | -
3-ketoacyl-CoA thiolase | 3-Oxooctanoyl-CoA + CoA -> Acetyl-CoA + Hexanoyl-CoA (n-C6:0CoA) | cytosol | 2.3.1.9 | WP_006022297.1 or WP_006022800.1 | -
3-ketoacyl-CoA thiolase | 3-Oxodecanoyl-CoA + CoA -> Acetyl-CoA + Octanoyl-CoA (n-C8:0CoA) | cytosol | 2.3.1.9 | WP_006022297.1 or WP_006022800.1 | -
3-ketoacyl-CoA thiolase | 3-Oxododecanoyl-CoA + CoA -> Acetyl-CoA + Decanoyl-CoA (n-C10:0CoA) | cytosol | 2.3.1.9 | WP_006022297.1 or WP_006022800.1 | -
3-ketoacyl-CoA thiolase | 3-Oxotetradecanoyl-CoA + CoA -> Acetyl-CoA + Dodecanoyl-CoA (n-C12:0CoA) | cytosol | 2.3.1.9 | WP_006022297.1 or WP_006022800.1 | -
3-ketoacyl-CoA thiolase | 3-Oxohexadecanoyl-CoA + CoA -> Acetyl-CoA + Tetradecanoyl-CoA (n-C14:0CoA) | cytosol | 2.3.1.9 | WP_006022297.1 or WP_006022800.1 | -
Methylmalonate semialdehyde dehydrogenase | CoA + NAD+ + 2R 2 Methyl 3 oxopropanoate -> CO2 + NADH + Propanoyl-CoA | cytosol | - | - | -
Phosphoglycerate kinase | 3-Phospho-D-glyceroyl phosphate + ADP <-> 3-Phospho-D-glycerate + ATP | cytosol | - | WP_006022289.1 | -
Succinyldiaminopimelate transaminase | L-Glutamate + N-Succinyl-2-L-amino-6-oxoheptanedioate -> 2-Oxoglutarate + N-Succinyl-LL-2,6-diaminoheptanedioate | cytosol | 2.6.1.17 | WP_006022983.1 | -

Genes: WP_006019520.1, WP_006022858.1, WP_006019523.1, WP_006020551.1, WP_006021337.1, WP_006022441.1, WP_006018795.1, WP_006020190.1, WP_006022297.1, WP_006022800.1, WP_006022289.1, WP_006022983.1